Protoheme biosynthesis in Citrobacter rodentium ICC168

Class: Porphyrin-containing compound metabolism. Proteins placed by automatic annotation (unreviewed entries).

Sub-pathway: protoheme from protoporphyrin-IX
Step 1 of 1: protoporphyrin ferrochelatase (EC 4.98.1.1); coproporphyrin ferrochelatase (EC 4.99.1.9). Genes: hemH (ROD_05331, D2TLV2)
  heme b + 2 H(+) = protoporphyrin IX + Fe(2+) [RHEA:22584]
  Fe-coproporphyrin III + 2 H(+) = coproporphyrin III + Fe(2+) [RHEA:49572]

Not placed at a step:
Other members. Genes: hemY (ROD_39491, D2TV28)
